# Protein biosynthesis > organelle translation machineries > plastidial ribosome > small subunit proteome > psRPS8 component

Organism: Arabidopsis thaliana
Source: MapMan bin assignment (Mercator4 X4, Ensembl Plants 39)

Genes assigned to this bin (1):
- rps8 (ribosomal protein S8)

Identifier: 17.6.2.2.8
Parent bin: Protein biosynthesis > organelle translation machineries > plastidial ribosome > small subunit proteome
